Molybdopterin biosynthesis in Virgibacillus chiguensis

Class: Cofactor biosynthesis. Proteins placed by automatic annotation (unreviewed entries).

Member: molybdopterin molybdotransferase (EC 2.10.1.1). Genes: SAMN05421807_101454 (A0A1M5MCX4)
  adenylyl-molybdopterin + molybdate = Mo-molybdopterin + AMP + H(+) [RHEA:35047]
Member: GTP 3',8-cyclase (EC 4.1.99.22). Genes: moaA (SAMN05421807_105127, A0A1M5RFX2)
  GTP + AH2 + S-adenosyl-L-methionine = (8S)-3',8-cyclo-7,8-dihydroguanosine 5'-triphosphate + 5'-deoxyadenosine + L-methionine + A + H(+) [RHEA:49576]
Member: cyclic pyranopterin monophosphate synthase (EC 4.6.1.17). Genes: moaC (SAMN05421807_105142, A0A1M5RH33)
  (8S)-3',8-cyclo-7,8-dihydroguanosine 5'-triphosphate = cyclic pyranopterin phosphate + diphosphate [RHEA:49580]
Other members. Genes: SAMN05421807_105128 (A0A1M5REC7), SAMN05421807_105130 (A0A1M5REH6)
